Glutathione metabolism in Laetiporus sulphureus 93-53

Class: Sulfur metabolism. Proteins placed by automatic annotation (unreviewed entries).

Member: glutathione gamma-glutamate hydrolase (EC 3.4.19.13); gamma-glutamyltransferase (EC 2.3.2.2). Genes: LAESUDRAFT_720986 (A0A165GPM8)
  glutathione + H2O = L-cysteinylglycine + L-glutamate [RHEA:28807]
  an N-terminal (5-L-glutamyl)-[peptide] + an alpha-amino acid = 5-L-glutamyl amino acid + an N-terminal L-alpha-aminoacyl-[peptide] [RHEA:23904]
  an S-substituted glutathione + H2O = an S-substituted L-cysteinylglycine + L-glutamate [RHEA:59468]
